# Mitogen-activated protein kinase kinase kinase 1 without Magnesium (Mitogen-activated protein kinase kinase kinase 1, Map3k1, UniProt Q9R256)

Organism: Mus musculus
EC: 2.7.11.25

## Function
Component of a protein kinase signal transduction cascade (PubMed:14500727). Activates the ERK and JNK kinase pathways by phosphorylation of MAP2K1 and MAP2K4 (PubMed:14500727). May phosphorylate the MAPK8/JNK1 kinase (PubMed:17761173). Activates CHUK and IKBKB, the central protein kinases of the NF-kappa-B pathway (PubMed:14500727).

## Regulation
GTPase HRas with GTP activates (+) Mitogen-activated protein kinase kinase kinase 1 without Magnesium
Mitogen-activated protein kinase kinase kinase 1 without Magnesium activates (+) Dual specificity mitogen-activated protein kinase kinase 1
Mitogen-activated protein kinase kinase kinase 1 without Magnesium activates (+) Dual specificity mitogen-activated protein kinase kinase 4
Activated Ras-related C3 botulinum toxin substrate 1 activates (+) Mitogen-activated protein kinase kinase kinase 1 without Magnesium
Mitogen-activated protein kinase kinase kinase 1 without Magnesium activates (+) Dual specificity mitogen-activated protein kinase kinase 4 and Phosphate
Evolutionarily conserved signaling intermediate in Toll pathway, mitochondrial activates (+) Mitogen-activated protein kinase kinase kinase 1 without Magnesium
Mitogen-activated protein kinase kinase kinase 1 without Magnesium activates (+) Inhibitor of nuclear factor kappa-B kinase
Ras-related C3 botulinum toxin substrate 1 activates (+) Mitogen-activated protein kinase kinase kinase 1 without Magnesium
Mitogen-activated protein kinase kinase kinase 1 without Magnesium activates (+) Mitogen-activated protein kinase 8 without Magnesium
Mitogen-activated protein kinase kinase kinase 1 without Magnesium activates (+) Mitogen-activated protein kinase 14 with Magnesium